4-aminobutanoate degradation in Amblyomma parvum

Class: Amino-acid degradation. Proteins placed by automatic annotation (unreviewed entries).

Member: succinate-semialdehyde dehydrogenase (NAD(+)) (EC 1.2.1.24); succinate-semialdehyde dehydrogenase [NAD(P)(+)] (EC 1.2.1.16). Genes: A0A023FXK6
  succinate semialdehyde + NAD(+) + H2O = succinate + NADH + 2 H(+) [RHEA:13217]
